L-methionine biosynthesis via de novo pathway in Propionibacterium australiense

Class: Amino-acid biosynthesis. Proteins placed by automatic annotation (unreviewed entries).

Sub-pathway: L-homoserine from L-aspartate
Step 1 of 3: aspartate kinase (EC 2.7.2.4). Genes: PROPAUS_1212 (A0A383S636)
  L-aspartate + ATP = 4-phospho-L-aspartate + ADP [RHEA:23776]
Step 3 of 3: homoserine dehydrogenase (EC 1.1.1.3). Genes: PROPAUS_0267 (A0A383S333)
  L-homoserine + NAD(+) = L-aspartate 4-semialdehyde + NADH + H(+) [RHEA:15757]
  L-homoserine + NADP(+) = L-aspartate 4-semialdehyde + NADPH + H(+) [RHEA:15761]

Sub-pathway: L-methionine from L-homocysteine (MetH route)
Step 1 of 1: methionine synthase (EC 2.1.1.13). Genes: PROPAUS_0151 (A0A383S4S7)
  (6S)-5-methyl-5,6,7,8-tetrahydrofolate + L-homocysteine = (6S)-5,6,7,8-tetrahydrofolate + L-methionine [RHEA:11172]

Sub-pathway: O-succinyl-L-homoserine from L-homoserine
Step 1 of 1: homoserine O-succinyltransferase (EC 2.3.1.46). Genes: metXS (PROPAUS_0202, A0A383S4X8)
  L-homoserine + succinyl-CoA = O-succinyl-L-homoserine + CoA [RHEA:22008]
